Organism: Acidianus infernus. Proteins placed by automatic annotation (unreviewed entries).

Member: diphthine synthase (EC 2.1.1.98). Genes: dphB (D1867_01165, A0A6A9Q9L1)
  2-[(3S)-amino-3-carboxypropyl]-L-histidyl-[translation elongation factor 2] + 3 S-adenosyl-L-methionine = diphthine-[translation elongation factor 2] + 3 S-adenosyl-L-homocysteine + 3 H(+) [RHEA:36415]
Member: 2-(3-amino-3-carboxypropyl)histidine synthase (EC 2.5.1.108). Genes: dph2 (D1867_02070, A0A6A9QD71)
  L-histidyl-[translation elongation factor 2] + S-adenosyl-L-methionine = 2-[(3S)-amino-3-carboxypropyl]-L-histidyl-[translation elongation factor 2] + S-methyl-5'-thioadenosine + H(+) [RHEA:36783]
Other members. Genes: D1867_10260 (A0A6A9QQX3)

Pathway: peptidyl-diphthamide biosynthesis (protein modification) in Acidianus infernus.
